# RNA polymerase - Spiroplasma phoeniceum
KEGG pathway sphh03020
Organism: Spiroplasma phoeniceum (Prokaryotes > Bacteria > Mycoplasmatota > Spiroplasma)
The steps and any description are KEGG's general ones. This genome's genes are matched to them by orthology.
Class: Genetic Information Processing > Transcription

Genes
- SDAV_001143: DNA-directed RNA polymerase subunit beta [K03043; EC 2.7.7.6]
- SDAV_001142: DNA-directed RNA polymerase subunit beta' [K03046; EC 2.7.7.6]
- SDAV_00820: DNA-directed RNA polymerase subunit alpha [K03040; EC 2.7.7.6]
- SDAV_00883: DNA directed RNA polymerase subunit delta [K03048]
